UDP-N-acetyl-alpha-D-glucosamine biosynthesis in Gossypium klotzschianum

Class: Nucleotide-sugar biosynthesis. Proteins placed by automatic annotation (unreviewed entries).

Sub-pathway: N-acetyl-alpha-D-glucosamine 1-phosphate from alpha-D-glucosamine 6-phosphate (route I)
Step 1 of 2: glucosamine-phosphate N-acetyltransferase (EC 2.3.1.4). Genes: Goklo_026671 (A0A7J8TVL2)
  D-glucosamine 6-phosphate + acetyl-CoA = N-acetyl-D-glucosamine 6-phosphate + CoA + H(+) [RHEA:10292]
Step 2 of 2: phosphoacetylglucosamine mutase (EC 5.4.2.3). Genes: Goklo_025797 (A0A7J8TSU3)
  N-acetyl-alpha-D-glucosamine 1-phosphate = N-acetyl-D-glucosamine 6-phosphate [RHEA:23804]
